Organism: Agrococcus jejuensis. Proteins placed by automatic annotation (unreviewed entries).

Sub-pathway: (S)-dihydroorotate from bicarbonate
Step 1 of 3: carbamoyl-phosphate synthase (glutamine-hydrolyzing) (EC 6.3.5.5); glutaminase (EC 3.5.1.2). Genes: carA (SAMN04489720_0064, A0A1G7ZQC4)
  hydrogencarbonate + L-glutamine + 2 ATP + H2O = carbamoyl phosphate + L-glutamate + 2 ADP + phosphate + 2 H(+) [RHEA:18633]
  L-glutamine + H2O = L-glutamate + NH4(+) [RHEA:15889]
Step 1 of 3: carbamoyl-phosphate synthase (glutamine-hydrolyzing) (EC 6.3.5.5); carbamoyl-phosphate synthase (ammonia) (EC 6.3.4.16). Genes: carB (SAMN04489720_0063, A0A1G7ZRW0)
  hydrogencarbonate + L-glutamine + 2 ATP + H2O = carbamoyl phosphate + L-glutamate + 2 ADP + phosphate + 2 H(+) [RHEA:18633]
  hydrogencarbonate + NH4(+) + 2 ATP = carbamoyl phosphate + 2 ADP + phosphate + 2 H(+) [RHEA:18029]
Step 2 of 3: aspartate carbamoyltransferase (EC 2.1.3.2). Genes: pyrB (SAMN04489720_0067, A0A1G7ZS48)
  carbamoyl phosphate + L-aspartate = N-carbamoyl-L-aspartate + phosphate + H(+) [RHEA:20013]
Step 3 of 3: dihydroorotase (EC 3.5.2.3). Genes: pyrC (SAMN04489720_0066, A0A1G7ZQE7)
  (S)-dihydroorotate + H2O = N-carbamoyl-L-aspartate + H(+) [RHEA:24296]

Sub-pathway: orotate from (S)-dihydroorotate (quinone route)
Step 1 of 1: dihydroorotate dehydrogenase (quinone) (EC 1.3.5.2). Genes: pyrD (SAMN04489720_0289, A0A1G8A8R3)
  (S)-dihydroorotate + a quinone = orotate + a quinol [RHEA:30187]

Sub-pathway: UMP from orotate
Step 1 of 2: orotate phosphoribosyltransferase (EC 2.4.2.10). Genes: pyrE (SAMN04489720_1979, A0A1G8ECA4)
  orotidine 5'-phosphate + diphosphate = orotate + 5-phospho-alpha-D-ribose 1-diphosphate [RHEA:10380]
Step 2 of 2: orotidine-5'-phosphate decarboxylase (EC 4.1.1.23). Genes: SAMN04489720_0062 (A0A1G7ZQ75)
  orotidine 5'-phosphate + H(+) = UMP + CO2 [RHEA:11596]

Pathway: UMP biosynthesis via de novo pathway (pyrimidine metabolism) in Agrococcus jejuensis.
